Organism: Mus musculus (translated from human by orthology)
Modification: ubiquitination

Substrates and sites (the sources may list a subunit or partner of the modifying enzyme):
1. Crtc2: Lys213 [SIGNOR; PMID 17805301]
2. Dek: Lys336 [SIGNOR; PMID 25278611]; Lys349 [SIGNOR; PMID 25278611]
3. Rad51: Lys58 [SIGNOR; PMID 25585578]; Lys64 [SIGNOR; PMID 25585578]

Enzyme: Rbx1
Protein name: E3 ubiquitin-protein ligase RBX1